L-cysteine biosynthesis in Charadrius vociferus

Class: Amino-acid biosynthesis. Proteins placed by automatic annotation (unreviewed entries).

Sub-pathway: L-cysteine from L-homocysteine and L-serine
Step 1 of 2: cystathionine beta-synthase (EC 4.2.1.22). Genes: N301_07374 (A0A0A0AUW3)
  L-homocysteine + L-serine = L,L-cystathionine + H2O [RHEA:10112]
Step 2 of 2: cystathionine gamma-lyase (EC 4.4.1.1); homocysteine desulfhydrase (EC 4.4.1.2). Genes: N301_10317 (A0A0A0AD46)
  L,L-cystathionine + H2O = 2-oxobutanoate + L-cysteine + NH4(+) [RHEA:14005]
  L-homoserine = 2-oxobutanoate + NH4(+) [RHEA:24923]
  L-homocysteine + H2O = 2-oxobutanoate + hydrogen sulfide + NH4(+) + H(+) [RHEA:14501]
  L-cysteine + H2O = hydrogen sulfide + pyruvate + NH4(+) + H(+) [RHEA:24931]
  L-selenocystathionine + H2O = L-selenocysteine + 2-oxobutanoate + NH4(+) [RHEA:31151]
